Pathway: Efferocytosis - Castellaniella ginsengisoli
KEGG pathway cgin04148
Organism: Castellaniella ginsengisoli (Prokaryotes > Bacteria > Betaproteobacteria > Castellaniella)
The steps and any description are KEGG's general ones. This genome's genes are matched to them by orthology.
Class: Cellular Processes > Transport and catabolism

Genes:
- rocF (ABRZ00_00105): (GenBank) arginase [K01476; EC 3.5.3.1]
- petA (ABRZ00_04660): (GenBank) ubiquinol-cytochrome c reductase iron-sulfur subunit [K00411; EC 7.1.1.8]
